Carbohydrate metabolism > starch metabolism > biosynthesis > starch branching enzyme
Phyllostachys edulis, MapMan bin assignment (PLAZA 5.0)

Identifier: 3.2.2.5
Parent bin: Carbohydrate metabolism > starch metabolism > biosynthesis

Genes assigned to this bin (7):
PH02Gene29455 PH02Gene29656 PH02Gene06165 PH02Gene14970 PH02Gene25470 PH02Gene31595 PH02Gene05712
